Protein modification > phosphorylation > TKL protein kinase superfamily > protein kinase (LRR-VII)
Solanum lycopersicum, MapMan bin assignment (MapMan store resource 539)

Identifier: 18.4.1.7
Parent bin: Protein modification > phosphorylation > TKL protein kinase superfamily

Genes assigned to this bin (9):
LOC101245331 LOC101247216 LOC101247434 LOC101248738 LOC101254001 LOC101257791 LOC101262241 LOC101266531 Solyc02g084370
